Photobacterium_phosphoreum_S22_bc18_testmultiplegenomes (TheMEMOLab/SalmonMicrobialGenomeAtlas_SMGA): Arginine and proline metabolism
Organism: Photobacterium phosphoreum
25 reactions and 33 genes.

- 5-Deoxyadenosine + H2O → 5-deoxyribose + Adenine in the cytosol. 5-deoxyadenosine nuclosidase, no gene assigned.
- N-acetyl-L-glutamate(2-) + ATP → N-acetyl-L-gamma-glutamyl phosphate(3-) + ADP in the cytosol. acetylglutamate kinase (EC 2.7.2.8), encoded by Photobacterium_phosphoreum_S22_bc18__testmultiplegenomes.RAST.CDS.2382.
- Allophanate + H2O + 3 H+ → 2 CO2 + 2 Ammonium in the cytosol. allophanate hydrolase (EC 3.5.1.54), encoded by Photobacterium_phosphoreum_S22_bc18__testmultiplegenomes.RAST.CDS.1544 and Photobacterium_phosphoreum_S22_bc18__testmultiplegenomes.RAST.CDS.1543.
- L-arginine + H2O → L-citrulline + Ammonium in the cytosol. Arginine deiminase, encoded by Photobacterium_phosphoreum_S22_bc18__testmultiplegenomes.RAST.CDS.2988.
- L-arginine + H+ → agmatinium(2+) + CO2 in the cytosol. arginine decarboxylase (EC 4.1.1.19), encoded by Photobacterium_phosphoreum_S22_bc18__testmultiplegenomes.RAST.CDS.4176 or (Photobacterium_phosphoreum_S22_bc18__testmultiplegenomes.RAST.CDS.2522 or Photobacterium_phosphoreum_S22_bc18__testmultiplegenomes.RAST.CDS.571 or Photobacterium_phosphoreum_S22_bc18__testmultiplegenomes.RAST.CDS.2516 or Photobacterium_phosphoreum_S22_bc18__testmultiplegenomes.RAST.CDS.2519).
- agmatinium(2+) + H2O → Putrescine + Urea in the cytosol. agmatinase (EC 3.5.3.11), encoded by Photobacterium_phosphoreum_S22_bc18__testmultiplegenomes.RAST.CDS.4177.
- H2O + 2 H+ + Urea → CO2 + 2 Ammonium in the cytosol. urease (EC 3.5.1.5), encoded by (Photobacterium_phosphoreum_S22_bc18__testmultiplegenomes.RAST.CDS.1705 and Photobacterium_phosphoreum_S22_bc18__testmultiplegenomes.RAST.CDS.1703 and Photobacterium_phosphoreum_S22_bc18__testmultiplegenomes.RAST.CDS.1702 and Photobacterium_phosphoreum_S22_bc18__testmultiplegenomes.RAST.CDS.1709) or (Photobacterium_phosphoreum_S22_bc18__testmultiplegenomes.RAST.CDS.1706 and Photobacterium_phosphoreum_S22_bc18__testmultiplegenomes.RAST.CDS.1708 and Photobacterium_phosphoreum_S22_bc18__testmultiplegenomes.RAST.CDS.1707).
- L-arginine + Succinyl-CoA → CoA + H+ + N2-Succinyl-L-arginine in the cytosol. Arginine succinyltransferase (EC 2.3.1.109), encoded by Photobacterium_phosphoreum_S22_bc18__testmultiplegenomes.RAST.CDS.2360.
- 2 H2O + 2 H+ + N2-Succinyl-L-arginine → CO2 + 2 Ammonium + N2-Succinyl-L-ornithine in the cytosol. Succinylarginine dihydrolase (EC 3.5.3.23), encoded by Photobacterium_phosphoreum_S22_bc18__testmultiplegenomes.RAST.CDS.3317.
- 2-Oxoglutarate + N2-Succinyl-L-ornithine → L-glutamate + N2-Succinyl-L-glutamate 5-semialdehyde in the cytosol. Succinylornithine transaminase (EC 2.6.1.81), encoded by Photobacterium_phosphoreum_S22_bc18__testmultiplegenomes.RAST.CDS.2361 or Photobacterium_phosphoreum_S22_bc18__testmultiplegenomes.RAST.CDS.2362.
- ATP + L-glutamate → ADP + L-Glutamate 5-phosphate in the cytosol. glutamate 5-kinase (EC 2.7.2.11), encoded by Photobacterium_phosphoreum_S22_bc18__testmultiplegenomes.RAST.CDS.259.
- L-Glutamate 5-phosphate + H+ + NADPH ⇌ L-Glutamate 5-semialdehyde + NADP+ + phosphate in the cytosol. Glutamate-5-semialdehyde dehydrogenase, reversible, encoded by Photobacterium_phosphoreum_S22_bc18__testmultiplegenomes.RAST.CDS.260.
- H2O + NAD+ + N2-Succinyl-L-glutamate 5-semialdehyde → 2 H+ + NADH + N2-Succinyl-L-glutamate in the cytosol. Succinylglutamic semialdehyde dehydrogenase (EC 1.2.1.71), encoded by Photobacterium_phosphoreum_S22_bc18__testmultiplegenomes.RAST.CDS.2359.
- H2O + N2-Succinyl-L-glutamate → L-glutamate + Succinate in the cytosol. Succinylglutamate desuccinylase (EC 3.5.1.96), encoded by Photobacterium_phosphoreum_S22_bc18__testmultiplegenomes.RAST.CDS.795.
- ATP + CO2 + Ammonium ⇌ ADP + Carbamoyl phosphate + 2 H+ in the cytosol. Carbamate kinase (EC 2.7.2.2), encoded by Photobacterium_phosphoreum_S22_bc18__testmultiplegenomes.RAST.CDS.2987.
- 4-hydroxy-2-oxoglutarate(2-) ⇌ glyoxylate + Pyruvate in the cytosol. 2-dehydro-3-deoxy-phosphogluconate aldolase (EC 4.1.3.16, 4.1.3.42), encoded by Photobacterium_phosphoreum_S22_bc18__testmultiplegenomes.RAST.CDS.3093 and Photobacterium_phosphoreum_S22_bc18__testmultiplegenomes.RAST.CDS.3093.
- 5-Methylthioadenosine + H2O → 5-Methylthio-D-ribose + Adenine in the cytosol. methylthioadenosine nucleosidase (EC 3.2.2.16, 3.2.2.9), encoded by Photobacterium_phosphoreum_S22_bc18__testmultiplegenomes.RAST.CDS.3040 and Photobacterium_phosphoreum_S22_bc18__testmultiplegenomes.RAST.CDS.3040.
- 5-Methylthioadenosine + phosphate → 5-Methylthio-5-deoxy-D-ribose 1-phosphate + Adenine in the cytosol. 5-Methylthioadenosine Phosphorylase (EC 2.4.2.28), encoded by Photobacterium_phosphoreum_S22_bc18__testmultiplegenomes.RAST.CDS.3083.
- NADP+ + L-proline ⇌ 1-Pyrroline-5-carboxylate + 2 H+ + NADPH in the cytosol. L-ProlineNADP+ 5-oxidoreductase, encoded by Photobacterium_phosphoreum_S22_bc18__testmultiplegenomes.RAST.CDS.2168.
- NAD+ + L-proline → 1-Pyrroline-5-carboxylate + 2 H+ + NADH in the cytosol. L-ProlineNAD+ 5-Oxidoreductase (EC 1.5.1.2, 1.5.99.8), encoded by Photobacterium_phosphoreum_S22_bc18__testmultiplegenomes.RAST.CDS.2168.
- FAD + L-proline → 1-Pyrroline-5-carboxylate + FADH2 + H+ in the cytosol. Proline Dehydrogenase (EC 1.5.-.-, 1.5.99.8), encoded by Photobacterium_phosphoreum_S22_bc18__testmultiplegenomes.RAST.CDS.4325.
- Glutathionylspermidine + H2O → Reduced glutathione + Spermidine in the cytosol. Glutathionylspermidine amidase (EC 3.5.1.-, 3.5.1.78), encoded by Photobacterium_phosphoreum_S22_bc18__testmultiplegenomes.RAST.CDS.1311.
- ATP + Reduced glutathione + Spermidine → ADP + Glutathionylspermidine + H+ + phosphate in the cytosol. Glutathionylspermidine synthetase (EC 6.3.1.8, 6.3.1.9), encoded by Photobacterium_phosphoreum_S22_bc18__testmultiplegenomes.RAST.CDS.1311.
- Acetyl-CoA + Spermidine → N(1)-acetylspermidinium(2+) + CoA + H+ in the cytosol. Spermidine acetyltransferase (EC 2.3.1.57), encoded by Photobacterium_phosphoreum_S22_bc18__testmultiplegenomes.RAST.CDS.3576.
- Acetyl-CoA + Spermidine → CoA + H+ + N(8)-acetylspermidinium(2+) in the cytosol. Spermidine acetyltransferase (N8) (EC 2.3.1.57, 2.6.1.29), encoded by Photobacterium_phosphoreum_S22_bc18__testmultiplegenomes.RAST.CDS.3576.

Genes: Photobacterium_phosphoreum_S22_bc18__testmultiplegenomes.RAST.CDS.2382, Photobacterium_phosphoreum_S22_bc18__testmultiplegenomes.RAST.CDS.4177, Photobacterium_phosphoreum_S22_bc18__testmultiplegenomes.RAST.CDS.1544, Photobacterium_phosphoreum_S22_bc18__testmultiplegenomes.RAST.CDS.1543, Photobacterium_phosphoreum_S22_bc18__testmultiplegenomes.RAST.CDS.2988, Photobacterium_phosphoreum_S22_bc18__testmultiplegenomes.RAST.CDS.4176, Photobacterium_phosphoreum_S22_bc18__testmultiplegenomes.RAST.CDS.2522, Photobacterium_phosphoreum_S22_bc18__testmultiplegenomes.RAST.CDS.571, Photobacterium_phosphoreum_S22_bc18__testmultiplegenomes.RAST.CDS.2516, Photobacterium_phosphoreum_S22_bc18__testmultiplegenomes.RAST.CDS.2519, Photobacterium_phosphoreum_S22_bc18__testmultiplegenomes.RAST.CDS.2360, Photobacterium_phosphoreum_S22_bc18__testmultiplegenomes.RAST.CDS.2987, Photobacterium_phosphoreum_S22_bc18__testmultiplegenomes.RAST.CDS.3093, Photobacterium_phosphoreum_S22_bc18__testmultiplegenomes.RAST.CDS.260, Photobacterium_phosphoreum_S22_bc18__testmultiplegenomes.RAST.CDS.259, Photobacterium_phosphoreum_S22_bc18__testmultiplegenomes.RAST.CDS.1311, Photobacterium_phosphoreum_S22_bc18__testmultiplegenomes.RAST.CDS.3040, Photobacterium_phosphoreum_S22_bc18__testmultiplegenomes.RAST.CDS.3083, Photobacterium_phosphoreum_S22_bc18__testmultiplegenomes.RAST.CDS.2168, Photobacterium_phosphoreum_S22_bc18__testmultiplegenomes.RAST.CDS.4325, Photobacterium_phosphoreum_S22_bc18__testmultiplegenomes.RAST.CDS.3317, Photobacterium_phosphoreum_S22_bc18__testmultiplegenomes.RAST.CDS.795, Photobacterium_phosphoreum_S22_bc18__testmultiplegenomes.RAST.CDS.2359, Photobacterium_phosphoreum_S22_bc18__testmultiplegenomes.RAST.CDS.2361, Photobacterium_phosphoreum_S22_bc18__testmultiplegenomes.RAST.CDS.2362, Photobacterium_phosphoreum_S22_bc18__testmultiplegenomes.RAST.CDS.3576, Photobacterium_phosphoreum_S22_bc18__testmultiplegenomes.RAST.CDS.1705, Photobacterium_phosphoreum_S22_bc18__testmultiplegenomes.RAST.CDS.1703, Photobacterium_phosphoreum_S22_bc18__testmultiplegenomes.RAST.CDS.1702, Photobacterium_phosphoreum_S22_bc18__testmultiplegenomes.RAST.CDS.1709, Photobacterium_phosphoreum_S22_bc18__testmultiplegenomes.RAST.CDS.1706, Photobacterium_phosphoreum_S22_bc18__testmultiplegenomes.RAST.CDS.1708, Photobacterium_phosphoreum_S22_bc18__testmultiplegenomes.RAST.CDS.1707